UMP biosynthesis via de novo pathway in Macrococcus brunensis

Class: Pyrimidine metabolism. Proteins placed by automatic annotation (unreviewed entries).

Sub-pathway: (S)-dihydroorotate from bicarbonate
Step 1 of 3: carbamoyl-phosphate synthase (glutamine-hydrolyzing) (EC 6.3.5.5); glutaminase (EC 3.5.1.2). Genes: carA (ERX27_01310, A0A4R6BG24)
  hydrogencarbonate + L-glutamine + 2 ATP + H2O = carbamoyl phosphate + L-glutamate + 2 ADP + phosphate + 2 H(+) [RHEA:18633]
  L-glutamine + H2O = L-glutamate + NH4(+) [RHEA:15889]
Step 1 of 3: carbamoyl-phosphate synthase (glutamine-hydrolyzing) (EC 6.3.5.5); carbamoyl-phosphate synthase (ammonia) (EC 6.3.4.16). Genes: carB (ERX27_01305, A0A4R6BFV9)
  hydrogencarbonate + L-glutamine + 2 ATP + H2O = carbamoyl phosphate + L-glutamate + 2 ADP + phosphate + 2 H(+) [RHEA:18633]
  hydrogencarbonate + NH4(+) + 2 ATP = carbamoyl phosphate + 2 ADP + phosphate + 2 H(+) [RHEA:18029]
Step 2 of 3: aspartate carbamoyltransferase (EC 2.1.3.2). Genes: pyrB (ERX27_01320, A0A4R6BG10)
  carbamoyl phosphate + L-aspartate = N-carbamoyl-L-aspartate + phosphate + H(+) [RHEA:20013]
Step 3 of 3: dihydroorotase (EC 3.5.2.3). Genes: pyrC (ERX27_01315, A0A4R6BG00)
  (S)-dihydroorotate + H2O = N-carbamoyl-L-aspartate + H(+) [RHEA:24296]

Sub-pathway: orotate from (S)-dihydroorotate (NAD(+) route)
Step 1 of 1: dihydroorotate dehydrogenase (NAD(+)) (EC 1.3.1.14). Genes: pyrD (ERX27_01295, A0A4R6BFX1)
  (S)-dihydroorotate + NAD(+) = orotate + NADH + H(+) [RHEA:13513]
  (S)-dihydroorotate + A = orotate + AH2 [RHEA:18073]

Sub-pathway: UMP from orotate
Step 1 of 2: orotate phosphoribosyltransferase (EC 2.4.2.10). Genes: pyrE (ERX27_01285, A0A4R6BG65)
  orotidine 5'-phosphate + diphosphate = orotate + 5-phospho-alpha-D-ribose 1-diphosphate [RHEA:10380]
Step 2 of 2: orotidine-5'-phosphate decarboxylase (EC 4.1.1.23). Genes: pyrF (ERX27_01290, A0A4R6BFW6)
  orotidine 5'-phosphate + H(+) = UMP + CO2 [RHEA:11596]

Not placed at a step:
Other members. Genes: pyrK (ERX27_01300, A0A4V3BDK0)
